Flavonoid, isoflavonoid, and polyphenol metabolism in Edwardsiella tarda EIB202
Subsystem of AGORA2 Edwardsiella tarda EIB202, a genome-scale metabolic model of Edwardsiella tarda EIB202, version 2.01. It holds 25 reactions and 24 genes.

- S-Adenosyl-L-methionine + zymosterol ⇌ S-Adenosyl-L-homocysteine + Fecosterol + proton in the cytosol. S-Adenosyl-L-methionine:zymosterol C-methyltransferase, encoded by thyA [WP_012847574.1] or ETAE_RS03385.
- S-Adenosyl-L-methionine + Cycloartenol ⇌ 24-Methylenecycloartanol + S-Adenosyl-L-homocysteine + proton in the cytosol. S-Adenosyl-L-methionine: Cycloartenol Methyltransferase, encoded by ETAE_RS03385 or thyA [WP_012847574.1].
- Protein N6,N6-dimethyl-L-lysine + S-Adenosyl-L-methionine ⇌ Protein N6,N6,N6-trimethyl-L-lysine + S-Adenosyl-L-homocysteine in the cytosol. S-Adenosyl-L-methionine:cytochrome-c-L-lysine N6-methyltransferase, encoded by ETAE_RS10795.
- S-Adenosyl-L-methionine + Calmodulin L-lysine ⇌ S-Adenosyl-L-homocysteine + Calmodulin N6-methyl-L-lysine + proton in the cytosol. S-Adenosyl-L-methionine:calmodulin-L-lysine N6-methyltransferase, encoded by ETAE_RS10795.
- 16-Methoxy-2,3-dihydro-3-hydroxytabersonine + S-Adenosyl-L-methionine ⇌ S-Adenosyl-L-homocysteine + Deacetoxyvindoline + proton in the cytosol. S-adenosyl-L-methionine:16-methoxy-2,3-dihydro-3-hydroxytabersonine N-methyltransferase, encoded by panB [WP_012847558.1] or ETAE_RS03310.
- S-Adenosyl-L-methionine + Apigenin ⇌ Acacetin + S-Adenosyl-L-homocysteine + proton in the cytosol. S-Adenosyl-L-methionine:5,7,4-trihydroxyflavone 4-O-methyltransferase, encoded by cfa [WP_012848674.1] or ETAE_RS07875 or cfa [WP_012848511.1] or ETAE_RS08595 or ETAE_RS13955 or cfa [WP_015462304.1].
- Cyanidin 3-O-rhamnosylglucoside + UDPglucose ⇌ Cyanidin 3-O-rutinoside 5-O-beta-D-glucoside + proton + UDP in the cytosol. UDP-glucose:cyanidin 3-O-rutinoside 5-O-beta-D-glucosyltransferase, encoded by ETAE_RS09015.
- Deoxylimonate + Water ⇌ Deoxylimononic acid D-ring-lactone + proton in the cytosol. Deoxylimonate A-ring-lactonohydrolase, encoded by pldB [WP_071818557.1].
- Caffeoyl-CoA + Pelargonidin 3,5-di-beta-D-glucoside ⇌ Coenzyme A + proton + Pelargonidin 3-glucoside 5-caffeoylglucoside in the cytosol. hydroxycinnamoyl-CoA:anthocyanidin 3,5-diglucoside 5-O-glucoside-6-O-hydroxycinnamoyltransferase, encoded by ETAE_RS16560.
- Caffeoyl-CoA + Delphinidin 3,5-diglucoside ⇌ Coenzyme A + Delphinidin 3-glucoside 5-caffoyl-glucoside + proton in the cytosol. hydroxycinnamoyl-CoA:anthocyanidin 3,5-diglucoside 5-O-glucoside-6-O-hydroxycinnamoyltransferase, encoded by ETAE_RS16560.
- 4-coumaroyl-CoA(4-) + Pelargonidin 3,5-di-beta-D-glucoside ⇌ Pelargonidin 3-O-beta-D-glucoside 5-O-(6-coumaroyl-beta-D-glucoside) + Coenzyme A in the cytosol. hydroxycinnamoyl-CoA:anthocyanidin 3,5-diglucoside 5-O-glucoside-6-O-hydroxycinnamoyltransferase, encoded by ETAE_RS16560.
- 4-coumaroyl-CoA(4-) + Delphinidin 3,5-diglucoside ⇌ Delphinidin 3-O-beta-D-glucoside 5-O-(6-coumaroyl-beta-D-glucoside) + Coenzyme A in the cytosol. hydroxycinnamoyl-CoA:anthocyanidin 3,5-diglucoside 5-O-glucoside-6-O-hydroxycinnamoyltransferase, encoded by ETAE_RS16560.
- Caffeoyl-CoA + Cyanin ⇌ Cyanidin 3-glucoside 5-caffeoylglucoside + Coenzyme A + proton in the cytosol. hydroxycinnamoyl-CoA:anthocyanidin 3,5-diglucoside 5-O-glucoside-6-O-hydroxycinnamoyltransferase, encoded by ETAE_RS16560.
- 4-coumaroyl-CoA(4-) + Cyanin ⇌ Cyanidin 3-O-beta-D-glucoside 5-O-(6-coumaroyl-beta-D-glucoside) + Coenzyme A in the cytosol. hydroxycinnamoyl-CoA:anthocyanidin 3,5-diglucoside 5-O-glucoside-6-O-hydroxycinnamoyltransferase, encoded by ETAE_RS16560.
- 4-Methylumbelliferyl acetate + Water ⇌ Acetate + proton + Hymecromone in the cytosol. 4-Methylumbelliferyl-acetate acylhydrolase, encoded by ETAE_RS12430 or aes [WP_015683433.1].
- anthranilate + Malonyl-CoA ⇌ Coenzyme A + N-Malonylanthranilate in the cytosol. Malonyl-CoA:anthranilate N-malonyltransferase, encoded by dapD [WP_012847603.1] or ETAE_RS03545.
- Nicotinamide adenine dinucleotide + (R)-Mandelate ⇌ Benzoylformate + proton + Nicotinamide adenine dinucleotide - reduced in the cytosol. (R)-mandelate:NAD+ 2-oxidoreductase, encoded by L1P05_RS11525 [WP_012849245.1] or ETAE_RS15620 or asd [WP_012850141.1].
- Pelargonidin 3-O-rutinoside + UDPglucose ⇌ proton + Pelargonidin 3-rutinoside-5-glucopyranoside + UDP in the cytosol. UDP-glucose:pelargonidin 3-O-rutinoside 5-O-beta-D-glucosyltransferase, encoded by ETAE_RS09015.
- Water + Nicotinamide adenine dinucleotide + (R)-(+)-Citronellal ⇌ Citronellate + 2 proton + Nicotinamide adenine dinucleotide - reduced in the cytosol. (R)-(+)-Citronellal:NAD+ Oxidoreductase, encoded by L1P05_RS11525 [WP_012849245.1] or asd [WP_012850141.1] or ETAE_RS15620.
- Water + Nicotinamide adenine dinucleotide + (S)-3,7-Dimethyloct-6-enal ⇌ Citronellate + 2 proton + Nicotinamide adenine dinucleotide - reduced in the cytosol. (S)-(-)-Citronellal:NAD+ Oxidoreductase, encoded by L1P05_RS11525 [WP_012849245.1] or ETAE_RS15620 or asd [WP_012850141.1].
- trans-Cinnamate + UDPglucose ⇌ trans-Cinnamoyl beta-D-glucoside + UDP in the cytosol. UDPglucose:trans-cinnamate beta-D-glucosyltransferase, encoded by wecG [WP_012846992.1].
- Nicotinamide adenine dinucleotide phosphate + Thiomorpholine 3-carboxylate ⇌ 3,4-Dehydrothiomorpholine-3-carboxylate + proton + Nicotinamide adenine dinucleotide phosphate - reduced in the cytosol. thiomorpholine-3-carboxylate:NADP+ 5,6-oxidoreductase, encoded by L1P05_RS11175 [WP_012849173.1].
- Nicotinamide adenine dinucleotide + Thiomorpholine 3-carboxylate ⇌ 3,4-Dehydrothiomorpholine-3-carboxylate + proton + Nicotinamide adenine dinucleotide - reduced in the cytosol. thiomorpholine-3-carboxylate:NAD+ 5,6-oxidoreductase, encoded by L1P05_RS11175 [WP_012849173.1].
- Violaxanthin ⇌ Neoxanthin in the cytosol. violaxanthin-neoxanthin isomerase (epoxide-opening), encoded by gpmB [WP_012847416.1] or ETAE_RS11880 or ETAE_RS02625.
- 9-cis-Neoxanthin ⇌ 9-cis-Violaxanthin in the cytosol. violaxanthin-neoxanthin isomerase (epoxide-opening), encoded by gpmB [WP_012847416.1] or ETAE_RS11880 or ETAE_RS02625.

Genes: thyA, ETAE_RS03385, ETAE_RS10795, ETAE_RS09015, pldB, ETAE_RS16560, ETAE_RS12430, aes, dapD, ETAE_RS03545, panB, ETAE_RS03310, L1P05_RS11525, ETAE_RS15620, asd, cfa, ETAE_RS07875, ETAE_RS08595, ETAE_RS13955, wecG, L1P05_RS11175, gpmB, ETAE_RS11880, ETAE_RS02625